One subsystem of EMBL GEMs Chryseobacterium indologenes CI 885, a genome-scale metabolic model of Chryseobacterium indologenes CI 885: 3 reactions and 3 genes.
The model file names no subsystems; reactions are grouped by the subsystem or pathway that their identifiers have in BiGG, VMH, KEGG or MetaCyc, so a group may be only a fragment of its pathway.

1. Glycine C acetyltransferase  irreversible, EC 2.3.1.37
   L-2-Amino-3-oxobutanoate + Coenzyme A → Acetyl-CoA + Glycine  (cytosol)
   Genes: WP_062696983.1

2. L-allo-Threonine Aldolase, EC 4.1.2.5
   L-Allo-threonine → Acetaldehyde + Glycine  (cytosol)
   Genes: WP_062701943.1

3. Threonine aldolase, EC 4.1.2.5
   L-Threonine → Acetaldehyde + Glycine  (cytosol)
   Genes: WP_062699447.1 or WP_062701943.1

Subsystem: Glycine, serine, alanine, and threonine metabolism